Organism: Arabidopsis thaliana
Source: MapMan bin assignment (PLAZA 5.0)

Genes assigned to this bin (1):
- SCC3 (sister-chromatid cohesion protein 3)

MapMan bin: Cell cycle organisation > mitosis and meiosis > sister chromatid separation > cohesin regulator complex > component SCC3
Identifier: 13.3.4.1.5
Parent bin: Cell cycle organisation > mitosis and meiosis > sister chromatid separation > cohesin regulator complex
